A KEGG organism pathway
Organism: Rhipicephalus sanguineus (brown dog tick) (Eukaryotes > Animals > other Arthropods > Chelicerates)
Genes are placed on KEGG's reference pathway by orthology. The organism may not use every step.

Genes
* 119381105: beta-galactosidase-1-like protein [K12309; EC 3.2.1.23]
* 119382464: beta-galactosidase [K12309; EC 3.2.1.23]
* 119382660: beta-galactosidase isoform X1 [K12309; EC 3.2.1.23]
* 119382947: beta-galactosidase-like isoform X1 [K12309; EC 3.2.1.23]
* 119404305: beta-galactosidase [K12309; EC 3.2.1.23]
* 119404306: beta-galactosidase [K12309; EC 3.2.1.23]
* 119404307: beta-galactosidase [K12309; EC 3.2.1.23]
* 119404308: beta-galactosidase-like [K12309; EC 3.2.1.23]
* 119404474: beta-galactosidase isoform X1 [K12309; EC 3.2.1.23]
* 119404475: beta-galactosidase [K12309; EC 3.2.1.23]
* 119386685: beta-hexosaminidase subunit alpha isoform X1 [K12373; EC 3.2.1.52]
* 119389752: beta-hexosaminidase subunit alpha [K12373; EC 3.2.1.52]
* 119389754: beta-hexosaminidase subunit alpha [K12373; EC 3.2.1.52]
* 119391130: beta-hexosaminidase subunit beta [K12373; EC 3.2.1.52]
* 119395794: beta-hexosaminidase subunit beta [K12373; EC 3.2.1.52]
* 119399286: beta-hexosaminidase subunit alpha [K12373; EC 3.2.1.52]
* 119399292: beta-hexosaminidase subunit alpha [K12373; EC 3.2.1.52]
* 119379064: hexosaminidase D-like [K14459; EC 3.2.1.52]
* 119379097: hexosaminidase D isoform X1 [K14459; EC 3.2.1.52]
* 119381616: hexosaminidase D [K14459; EC 3.2.1.52]
* 119383433: hexosaminidase D [K14459; EC 3.2.1.52]
* alpha-Man-IIb (119389769): alpha-mannosidase 2 [K01191; EC 3.2.1.24]
* 119394566: LOW QUALITY PROTEIN: alpha-mannosidase 2C1-like [K01191; EC 3.2.1.24]
* 119372340: lysosomal alpha-mannosidase [K12311; EC 3.2.1.24]
* LManII (119390505): lysosomal alpha-mannosidase [K12311; EC 3.2.1.24]
* 119399211: lysosomal alpha-mannosidase [K12311; EC 3.2.1.24]
* 119399216: lysosomal alpha-mannosidase [K12311; EC 3.2.1.24]
* 119400297: lysosomal alpha-mannosidase isoform X1 [K12311; EC 3.2.1.24]
* 119400311: lysosomal alpha-mannosidase [K12311; EC 3.2.1.24]
* 119406376: lysosomal alpha-mannosidase-like [K12311; EC 3.2.1.24]
* 119406872: lysosomal alpha-mannosidase-like [K12311; EC 3.2.1.24]
* 119392850: beta-mannosidase-like [K01192; EC 3.2.1.25]
* 119393673: beta-mannosidase isoform X1 [K01192; EC 3.2.1.25]
* 119393931: beta-mannosidase-like [K01192; EC 3.2.1.25]
* 119394679: beta-mannosidase-like [K01192; EC 3.2.1.25]
* 119394785: beta-mannosidase [K01192; EC 3.2.1.25]
* 119378161: cytosolic endo-beta-N-acetylglucosaminidase [K01227; EC 3.2.1.96]
* 119390970: cytosolic endo-beta-N-acetylglucosaminidase isoform X1 [K01227; EC 3.2.1.96]
* 119391480: cytosolic endo-beta-N-acetylglucosaminidase-like [K01227; EC 3.2.1.96]
* 119399911: cytosolic endo-beta-N-acetylglucosaminidase isoform X1 [K01227; EC 3.2.1.96]
* 119399917: cytosolic endo-beta-N-acetylglucosaminidase isoform X3 [K01227; EC 3.2.1.96]
* 119406277: cytosolic endo-beta-N-acetylglucosaminidase [K01227; EC 3.2.1.96]
* 119377874: tissue alpha-L-fucosidase [K01206; EC 3.2.1.51]
* 119387661: alpha-L-fucosidase [K01206; EC 3.2.1.51]
* 119387675: tissue alpha-L-fucosidase [K01206; EC 3.2.1.51]
* 119391420: LOW QUALITY PROTEIN: alpha-L-fucosidase-like [K01206; EC 3.2.1.51]
* 119396333: alpha-L-fucosidase [K01206; EC 3.2.1.51]
* 119400882: alpha-L-fucosidase [K01206; EC 3.2.1.51]
* 119404715: tissue alpha-L-fucosidase [K01206; EC 3.2.1.51]
* 119404795: tissue alpha-L-fucosidase [K01206; EC 3.2.1.51]
* 119383958: N(4)-(Beta-N-acetylglucosaminyl)-L-asparaginase [K01444; EC 3.5.1.26]
* 119378530: lysosomal acid glucosylceramidase-like [K01201; EC 3.2.1.45]
* 119378659: lysosomal acid glucosylceramidase [K01201; EC 3.2.1.45]
* 119385804: putative glucosylceramidase 4 [K01201; EC 3.2.1.45]
* 119385805: lysosomal acid glucosylceramidase [K01201; EC 3.2.1.45]
* 119385837: lysosomal acid glucosylceramidase-like [K01201; EC 3.2.1.45]
* 119385838: lysosomal acid glucosylceramidase-like [K01201; EC 3.2.1.45]
* 119385841: putative glucosylceramidase 4 [K01201; EC 3.2.1.45]
* 119387126: lysosomal acid glucosylceramidase [K01201; EC 3.2.1.45]
* 119387127: lysosomal acid glucosylceramidase-like [K01201; EC 3.2.1.45]
* 119393750: lysosomal acid glucosylceramidase-like [K01201; EC 3.2.1.45]

This pathway is Other glycan degradation - Rhipicephalus sanguineus (brown dog tick).
KEGG pathway rsan00511
Class: Metabolism > Glycan biosynthesis and metabolism
